Glutamate biosynthesis I

Organism: Corymbia citriodora
Source: Plant Reactome R-CCI-1119596; GO: L-glutamate biosynthetic process (GO:0097054)

Inferred computationally, by protein orthology, from the curated rice pathway; names of forms and residue numbers follow that pathway's proteins.

Parent pathway: Amino acid biosynthesis

Steps:

Step 1: glutamate synthase (NADPH)
Inputs: L-Gln + 2OG + NADPH + H+
Outputs: 2 L-Glu + NADP+
Location: plastid stroma
Catalysed by: glutamate synthase (NADPH) [cytosol], glutamate synthase (NADPH) activity (EC 1.4.1.13)
Where:
  L-Gln = L-glutamine zwitterion
  2OG = 2-oxoglutarate(2-)
  L-Glu = L-glutamate(1-)
  glutamate synthase (NADPH) = any of Homologues of hydroxyacid oxidase 1 (LOC_OS07G42440.1), Homologues of hydroxyacid oxidase 1 (LOC_OS03G57220.1)
  Homologues of hydroxyacid oxidase 1 (LOC_OS07G42440.1) = any of gene-BT93_F1025, gene-BT93_F1023, gene-BT93_F1024, gene-BT93_F1022
  Homologues of hydroxyacid oxidase 1 (LOC_OS03G57220.1) = any of gene-BT93_D0218, gene-BT93_F1410

Members (6): gene-BT93_D0218, gene-BT93_F1022, gene-BT93_F1023, gene-BT93_F1024, gene-BT93_F1025, gene-BT93_F1410